# Cell wall organisation (part 1 of 2)

Organism: Saccharum spontaneum
Source: MapMan bin assignment (PLAZA 5.0)

Cell wall organisation > cellulose (135):
Sspon.08G0005550-4D, Sspon.06G0008730-4D, Sspon.05G0006170-3C, Sspon.01G0012360-2B, Sspon.08G0005550-1A, Sspon.07G0008700-3C, Sspon.02G0047890-1C, Sspon.03G0024950-3C, Sspon.05G0011350-4D, Sspon.07G0025770-2D, Sspon.04G0023160-2C, Sspon.03G0024200-3D, Sspon.08G0010510-1P, Sspon.02G0003730-1A, Sspon.01G0026480-1A, Sspon.08G0010510-1A, Sspon.01G0012360-1A, Sspon.03G0025370-1A, Sspon.01G0049670-1B, Sspon.07G0009200-1A, Sspon.02G0040540-1B, Sspon.05G0006170-2P, Sspon.07G0010920-1P, Sspon.07G0009200-3C, Sspon.05G0011350-1A,
Sspon.05G0010770-2B, Sspon.05G0001010-1A, Sspon.02G0047890-2D, Sspon.02G0040540-3D, Sspon.07G0025770-1B, Sspon.02G0000540-1A, Sspon.01G0049330-1B, Sspon.05G0000180-1A, Sspon.08G0005550-1T, Sspon.01G0047670-1P, Sspon.07G0010900-1A, Sspon.05G0006170-2B, Sspon.05G0011350-2B, Sspon.03G0024200-1A, Sspon.05G0011350-3C, Sspon.01G0015560-3D, Sspon.03G0024950-4D, Sspon.07G0009200-4D, Sspon.02G0011310-3C, Sspon.01G0038660-2D, Sspon.07G0008700-4D, Sspon.01G0012370-3C, Sspon.07G0008700-1A, Sspon.05G0007880-3C, Sspon.01G0030830-3C,
Sspon.05G0035340-1C, Sspon.08G0022010-1B, Sspon.01G0061350-1D, Sspon.06G0008730-2B, Sspon.04G0020710-3D, Sspon.05G0006170-1A, Sspon.02G0019920-1A, Sspon.07G0010900-3D, Sspon.02G0000540-2C, Sspon.01G0049670-2D, Sspon.05G0037470-1D, Sspon.06G0019820-2C, Sspon.05G0007880-1T, Sspon.01G0012370-4D, Sspon.02G0003740-3C, Sspon.01G0061350-1P, Sspon.02G0003740-2B, Sspon.03G0024950-2B, Sspon.06G0013270-2C, Sspon.08G0022010-2D, Sspon.03G0006400-1A, Sspon.05G0007880-1A, Sspon.07G0011830-1A, Sspon.02G0003740-1A, Sspon.02G0014520-3C,
Sspon.01G0030830-2P, Sspon.02G0003730-3C, Sspon.01G0015560-2B, Sspon.01G0030830-2B, Sspon.01G0012370-2B, Sspon.02G0000540-3D, Sspon.07G0010900-2B, Sspon.03G0024200-2C, Sspon.02G0011310-2B, Sspon.02G0003730-1P, Sspon.08G0005550-3C, Sspon.01G0026480-2B, Sspon.02G0001950-1A, Sspon.06G0008730-1A, Sspon.02G0047890-1P, Sspon.06G0013270-1A, Sspon.05G0006170-4D, Sspon.05G0001010-1P, Sspon.01G0012370-1A, Sspon.07G0011830-2C, Sspon.06G0019820-1B, Sspon.02G0011310-1A, Sspon.01G0012370-1P, Sspon.01G0015560-1A, Sspon.01G0008750-2D,
Sspon.03G0006400-3D, Sspon.01G0028450-2D, Sspon.02G0040540-2C, Sspon.05G0010770-3C, Sspon.04G0023160-1B, Sspon.04G0020720-3C, Sspon.05G0017890-2C, Sspon.05G0007880-2B, Sspon.01G0030860-3D, Sspon.02G0014520-1A, Sspon.04G0004150-3C, Sspon.01G0028450-1A, Sspon.01G0012360-3C, Sspon.07G0008700-2B, Sspon.02G0011310-4D, Sspon.02G0019920-2C, Sspon.03G0024950-1A, Sspon.04G0020710-2B, Sspon.02G0022430-1A, Sspon.01G0030810-2B, Sspon.04G0020710-1A, Sspon.02G0032870-1B, Sspon.01G0008750-1A, Sspon.02G0019930-1P, Sspon.05G0006170-1P,
Sspon.01G0012360-4D, Sspon.05G0007880-4D, Sspon.02G0022430-2D, Sspon.02G0014520-2B, Sspon.04G0023160-3D, Sspon.01G0008750-1P, Sspon.02G0039640-1B, Sspon.02G0003730-2B, Sspon.03G0006400-2C, Sspon.06G0008730-3C

Cell wall organisation > Casparian strip formation (20):
- Sspon.04G0011570-1P
- Sspon.05G0031420-2D
- Sspon.05G0031420-1C
- Sspon.05G0009910-1A
- Sspon.05G0000350-1A
- Sspon.05G0000350-2C
- Sspon.05G0009910-2D
- Sspon.06G0023740-2C
- Sspon.06G0008220-1A
- Sspon.01G0052140-1P
- Sspon.06G0008220-2D
- Sspon.06G0023750-2D
- Sspon.06G0023750-1B
- Sspon.03G0020990-2B
- Sspon.08G0011090-2B
- Sspon.01G0052140-1C
- Sspon.05G0000350-3D
- Sspon.08G0011090-1A
- Sspon.01G0052140-2P
- Sspon.04G0011570-2D

Cell wall organisation > hemicellulose (409):
Sspon.04G0003880-3C, Sspon.02G0015640-3C, Sspon.03G0039510-1C, Sspon.08G0011840-1A, Sspon.01G0037670-3D, Sspon.04G0020600-1A, Sspon.04G0017680-3C, Sspon.07G0018400-2C, Sspon.03G0005050-1A, Sspon.02G0046910-1C, Sspon.08G0008480-2C, Sspon.05G0022170-2C, Sspon.03G0029780-1P, Sspon.03G0021070-1A, Sspon.01G0015370-2C, Sspon.07G0028080-1B, Sspon.02G0028430-3C, Sspon.03G0019020-2C, Sspon.02G0011130-3C, Sspon.05G0022170-1B, Sspon.08G0011690-1A, Sspon.07G0004510-3C, Sspon.02G0028430-1A, Sspon.03G0016740-3C, Sspon.08G0011690-2B,
Sspon.07G0011200-2B, Sspon.08G0009100-1A, Sspon.05G0036960-1D, Sspon.02G0013200-1A, Sspon.02G0013200-3D, Sspon.02G0007630-2B, Sspon.06G0010820-1A, Sspon.02G0032640-3D, Sspon.03G0002310-1A, Sspon.07G0002830-2B, Sspon.03G0005050-3P, Sspon.06G0010820-2B, Sspon.03G0019740-3C, Sspon.02G0007630-3C, Sspon.03G0039150-2D, Sspon.04G0011820-1A, Sspon.03G0029780-3D, Sspon.03G0019020-3D, Sspon.02G0044680-2C, Sspon.03G0016740-2B, Sspon.03G0016740-4D, Sspon.04G0026860-2C, Sspon.08G0011110-3C, Sspon.01G0029850-1A, Sspon.03G0002310-2B,
Sspon.01G0056230-1C, Sspon.02G0035170-2D, Sspon.01G0028630-1A, Sspon.08G0011790-2B, Sspon.01G0052780-1C, Sspon.08G0009100-1P, Sspon.01G0022220-2D, Sspon.01G0031660-3D, Sspon.03G0019530-2B, Sspon.05G0027760-1B, Sspon.02G0040670-2D, Sspon.02G0000330-4D, Sspon.08G0021900-2C, Sspon.02G0035170-2P, Sspon.05G0021550-2C, Sspon.07G0002370-2C, Sspon.08G0021020-2C, Sspon.01G0050350-1C, Sspon.06G0015140-2B, Sspon.08G0022280-2C, Sspon.05G0026160-3D, Sspon.03G0000010-2B, Sspon.01G0037670-1T, Sspon.07G0034200-1C, Sspon.03G0002310-3D,
Sspon.07G0035150-1D, Sspon.08G0009480-2B, Sspon.08G0011810-3D, Sspon.04G0026850-1B, Sspon.07G0018400-1T, Sspon.06G0008310-3D, Sspon.02G0052350-1C, Sspon.01G0000500-1A, Sspon.07G0014480-2C, Sspon.03G0021230-2B, Sspon.07G0035860-1D, Sspon.05G0030690-3D, Sspon.07G0035860-1P, Sspon.03G0019740-4D, Sspon.05G0023770-2C, Sspon.01G0031660-1A, Sspon.01G0028630-4P, Sspon.02G0059850-1D, Sspon.07G0004420-1A, Sspon.08G0021900-1B, Sspon.03G0021230-1P, Sspon.07G0025380-2C, Sspon.08G0019640-2D, Sspon.02G0005560-1A, Sspon.05G0025820-1B,
Sspon.05G0030690-1P, Sspon.08G0011800-1A, Sspon.08G0003210-1A, Sspon.01G0004670-3D, Sspon.01G0015370-1A, Sspon.07G0024650-1B, Sspon.02G0040670-1B, Sspon.01G0004670-2C, Sspon.02G0007630-4D, Sspon.01G0010260-3D, Sspon.02G0015640-2B, Sspon.01G0025200-2C, Sspon.05G0030460-3D, Sspon.04G0025400-1B, Sspon.01G0013600-1A, Sspon.03G0005070-2B, Sspon.08G0008480-3D, Sspon.05G0010370-1T, Sspon.08G0009100-1T, Sspon.02G0019240-2B, Sspon.02G0005610-1A, Sspon.05G0015340-2B, Sspon.01G0028630-2B, Sspon.01G0058190-1P, Sspon.04G0011100-4D,
Sspon.02G0000330-2B, Sspon.05G0026160-2C, Sspon.07G0028080-3D, Sspon.02G0005540-1T, Sspon.05G0011400-2B, Sspon.04G0017680-1P, Sspon.08G0009100-3C, Sspon.03G0005050-2P, Sspon.08G0009100-4D, Sspon.01G0022220-1A, Sspon.05G0010370-1A, Sspon.01G0037780-1B, Sspon.05G0021550-3D, Sspon.01G0037850-2C, Sspon.06G0005880-1A, Sspon.01G0037850-3D, Sspon.03G0019530-1A, Sspon.06G0013670-3D, Sspon.04G0031280-2D, Sspon.05G0015340-4D, Sspon.02G0005610-1P, Sspon.01G0025280-1T, Sspon.02G0005540-1A, Sspon.06G0013670-1A, Sspon.05G0019480-3D,
Sspon.02G0005600-2D, Sspon.01G0062280-1D, Sspon.06G0005880-2B, Sspon.07G0011200-3D, Sspon.07G0001250-2B, Sspon.07G0034200-2D, Sspon.08G0003210-4D, Sspon.01G0025280-2B, Sspon.07G0002830-1P, Sspon.02G0005610-3C, Sspon.05G0010370-2B, Sspon.07G0001250-1A, Sspon.04G0004620-1A, Sspon.02G0005550-1A, Sspon.04G0011100-3C, Sspon.08G0011790-1P, Sspon.03G0013950-1A, Sspon.03G0009680-1T, Sspon.02G0013520-1A, Sspon.03G0005060-2B, Sspon.07G0006370-1A, Sspon.05G0019480-2C, Sspon.06G0010820-3C, Sspon.08G0021010-1B, Sspon.01G0050400-1C,
Sspon.02G0014350-3C, Sspon.03G0040800-2D, Sspon.02G0015640-1T, Sspon.06G0015140-3D, Sspon.08G0008190-1A, Sspon.03G0005650-1A, Sspon.08G0014560-1A, Sspon.06G0022250-2C, Sspon.01G0028630-3C, Sspon.07G0024650-2C, Sspon.06G0015140-1A, Sspon.04G0025400-1P, Sspon.07G0004510-1A, Sspon.07G0002830-3C, Sspon.08G0011800-2B, Sspon.03G0000010-1A, Sspon.01G0017680-1A, Sspon.01G0029850-2D, Sspon.01G0028630-2P, Sspon.03G0019710-1A, Sspon.05G0015340-1A, Sspon.02G0005610-2B, Sspon.02G0002050-1A, Sspon.02G0032890-2D, Sspon.01G0050350-2D,
Sspon.03G0005650-3C, Sspon.02G0011130-4D, Sspon.01G0013600-2B, Sspon.01G0028630-1P, Sspon.02G0005610-1T, Sspon.06G0022250-1T, Sspon.04G0025400-2C, Sspon.01G0004670-1A, Sspon.02G0015640-1P, Sspon.07G0002830-4D, Sspon.08G0011800-4D, Sspon.04G0011380-1A, Sspon.08G0008480-1A, Sspon.08G0008480-1T, Sspon.04G0010130-4D, Sspon.03G0039510-1P, Sspon.08G0011780-2B, Sspon.07G0034200-1T, Sspon.01G0058720-1D, Sspon.02G0019240-3D, Sspon.04G0003880-1P, Sspon.05G0019540-2P, Sspon.08G0011820-2C, Sspon.05G0015340-3C, Sspon.05G0010370-3C,
Sspon.03G0005060-1A, Sspon.07G0002370-1A, Sspon.03G0019710-2B, Sspon.03G0000010-3C, Sspon.07G0020410-1A, Sspon.04G0020600-3C, Sspon.04G0010130-2B, Sspon.03G0029780-2C, Sspon.07G0021760-1B, Sspon.02G0005540-3C, Sspon.03G0031900-2C, Sspon.01G0028630-3P, Sspon.08G0011690-4D, Sspon.04G0026860-1B, Sspon.01G0000500-3D, Sspon.02G0011130-2B, Sspon.03G0005060-1P, Sspon.05G0022170-1P, Sspon.02G0035110-1B, Sspon.01G0037850-1B, Sspon.01G0037830-1B, Sspon.05G0025810-1B, Sspon.04G0011380-2C, Sspon.08G0003210-3C, Sspon.02G0000330-1P,
Sspon.03G0029570-2C, Sspon.02G0007630-1A, Sspon.02G0044680-1B, Sspon.08G0014590-2B, Sspon.02G0046910-1P, Sspon.02G0050850-2D, Sspon.02G0030330-1A, Sspon.01G0007580-2B, Sspon.07G0004420-2B, Sspon.02G0005560-2B, Sspon.01G0037670-1B, Sspon.04G0003870-4D, Sspon.03G0039150-1C, Sspon.02G0032890-1B, Sspon.04G0026850-2C, Sspon.07G0006370-2B, Sspon.08G0008190-2B, Sspon.02G0002050-3C, Sspon.08G0011840-2C, Sspon.08G0011810-1A, Sspon.02G0052350-2D, Sspon.03G0031900-1B, Sspon.02G0005600-1A, Sspon.05G0030690-2P, Sspon.08G0011690-3C,
Sspon.01G0037780-1P, Sspon.01G0031150-1A, Sspon.01G0007580-1A, Sspon.04G0017680-4D, Sspon.03G0005050-2B, Sspon.08G0011110-1A, Sspon.01G0051650-2D, Sspon.08G0009480-1A, Sspon.04G0030460-1C, Sspon.07G0020410-2D, Sspon.01G0025280-3D, Sspon.02G0015640-1A, Sspon.08G0011790-1A, Sspon.04G0026850-3D, Sspon.04G0017680-2P, Sspon.08G0008190-4D, Sspon.02G0013520-3D, Sspon.05G0030460-1B, Sspon.08G0011110-1P, Sspon.05G0021070-1P, Sspon.07G0014480-1A, Sspon.08G0009100-2B, Sspon.08G0011820-1A, Sspon.01G0017680-4D, Sspon.05G0026160-1B,
Sspon.04G0030460-2D, Sspon.04G0002690-2C, Sspon.07G0004510-4D, Sspon.02G0019240-1A, Sspon.04G0011100-2B, Sspon.01G0050400-1P, Sspon.08G0014590-1P, Sspon.05G0030690-1B, Sspon.03G0040800-1C, Sspon.08G0003210-3P, Sspon.04G0004620-2C, Sspon.08G0011790-3C, Sspon.02G0002050-2B, Sspon.05G0021550-1A, Sspon.03G0021070-2C, Sspon.04G0011100-1A, Sspon.01G0005560-2D, Sspon.07G0004420-3C, Sspon.08G0014590-1A, Sspon.04G0003880-4D, Sspon.03G0005050-3C, Sspon.01G0037670-2C, Sspon.06G0008320-1A, Sspon.06G0010820-4D, Sspon.02G0013520-2B,
Sspon.08G0003210-1P, Sspon.08G0022280-1B, Sspon.01G0058190-1D, Sspon.07G0001250-3C, Sspon.05G0011450-2C, Sspon.08G0019640-1B, Sspon.01G0002570-1A, Sspon.02G0032640-1T, Sspon.07G0006370-3C, Sspon.05G0021550-1P, Sspon.07G0001250-4D, Sspon.08G0021020-1P, Sspon.02G0050850-1C, Sspon.03G0016740-1P, Sspon.03G0009680-2B, Sspon.04G0020600-2B, Sspon.03G0039510-2P, Sspon.08G0011780-1A, Sspon.07G0021760-2D, Sspon.02G0000330-1A, Sspon.07G0002830-1A, Sspon.03G0009680-4D, Sspon.03G0029570-1B, Sspon.01G0048250-1B, Sspon.01G0049790-1B,
Sspon.03G0019530-1P, Sspon.07G0011200-1A, Sspon.03G0005050-4D, Sspon.01G0028630-4D, Sspon.01G0056230-2D, Sspon.02G0030330-2D, Sspon.03G0029780-1B, Sspon.04G0002690-1A, Sspon.03G0005060-4D, Sspon.04G0022310-1B, Sspon.04G0006490-1A, Sspon.02G0005540-2B, Sspon.02G0035170-1B, Sspon.01G0049790-2C, Sspon.04G0003880-1A, Sspon.02G0035170-1P, Sspon.08G0011800-3C, Sspon.01G0031150-2D, Sspon.03G0005060-3C, Sspon.05G0030460-2C, Sspon.04G0016150-1A, Sspon.03G0009680-3C, Sspon.02G0046910-2D, Sspon.02G0013200-2C, Sspon.05G0011400-3C,
Sspon.03G0005050-1P, Sspon.01G0048250-2D, Sspon.06G0013670-2B, Sspon.06G0022250-1B, Sspon.04G0011820-3D, Sspon.01G0037850-1P, Sspon.05G0006560-2D, Sspon.07G0025380-1B, Sspon.05G0022170-3D, Sspon.08G0011810-2B, Sspon.01G0031660-2B, Sspon.05G0030690-2C, Sspon.03G0019740-1A, Sspon.03G0013950-2C, Sspon.01G0005560-1A, Sspon.03G0040800-1P, Sspon.05G0030690-3P, Sspon.05G0027760-2C, Sspon.04G0003880-2B, Sspon.01G0002570-2C, Sspon.01G0052780-2D, Sspon.01G0002570-3D, Sspon.06G0008310-2C, Sspon.08G0008190-3C, Sspon.03G0019010-1A,
Sspon.04G0011820-2C, Sspon.04G0002690-3D, Sspon.07G0006370-1P, Sspon.03G0021230-3D, Sspon.08G0003210-2B, Sspon.02G0028430-2B, Sspon.02G0014350-1A, Sspon.06G0008310-1A, Sspon.01G0051650-1C

Cell wall organisation > pectin (283):
Sspon.03G0001470-1A, Sspon.05G0027520-2C, Sspon.03G0007390-2D, Sspon.06G0018490-2B, Sspon.08G0012480-2B, Sspon.01G0050950-2D, Sspon.02G0002810-1A, Sspon.07G0009660-3C, Sspon.01G0008520-2B, Sspon.01G0048340-1B, Sspon.06G0021480-1B, Sspon.05G0016880-3D, Sspon.01G0018980-3C, Sspon.05G0015750-1T, Sspon.01G0003780-4D, Sspon.03G0028970-2P, Sspon.02G0012370-2B, Sspon.01G0003780-2B, Sspon.07G0003480-3D, Sspon.01G0034020-1B, Sspon.01G0008520-2P, Sspon.05G0016880-1A, Sspon.01G0038700-1P, Sspon.02G0002810-2B, Sspon.02G0005030-1A,
Sspon.02G0005030-3D, Sspon.07G0005470-2C, Sspon.04G0005510-1A, Sspon.06G0007060-3C, Sspon.03G0015620-1A, Sspon.05G0006550-1A, Sspon.05G0020400-3P, Sspon.03G0021670-1A, Sspon.01G0017710-2B, Sspon.02G0003620-1A, Sspon.07G0015520-3C, Sspon.02G0023180-1A, Sspon.05G0020400-3C, Sspon.03G0016080-3C, Sspon.07G0009660-1A, Sspon.08G0009920-4D, Sspon.05G0027520-3D, Sspon.04G0003230-1A, Sspon.01G0040190-1B, Sspon.06G0013780-1A, Sspon.03G0013770-1A, Sspon.05G0020400-2B, Sspon.01G0018980-1A, Sspon.04G0003230-2C, Sspon.03G0015340-1A,
Sspon.06G0021470-2C, Sspon.04G0013500-2D, Sspon.07G0017630-4D, Sspon.08G0015350-2B, Sspon.02G0016440-3C, Sspon.02G0016440-1A, Sspon.02G0023180-3D, Sspon.06G0003950-4D, Sspon.01G0050950-1C, Sspon.07G0003480-1A, Sspon.06G0007060-4D, Sspon.06G0018490-1A, Sspon.07G0021750-3D, Sspon.03G0032210-2C, Sspon.08G0015370-3D, Sspon.07G0005470-1A, Sspon.06G0007060-1A, Sspon.01G0026130-1A, Sspon.05G0015750-1P, Sspon.08G0021170-1T, Sspon.06G0013780-3D, Sspon.07G0024240-2D, Sspon.05G0006550-4D, Sspon.02G0012370-1P, Sspon.04G0015170-2C,
Sspon.01G0017710-1A, Sspon.05G0023400-1P, Sspon.07G0029210-1B, Sspon.05G0015750-2P, Sspon.08G0021170-1P, Sspon.05G0020400-4P, Sspon.01G0003780-1A, Sspon.03G0016080-4D, Sspon.03G0033630-2C, Sspon.07G0028450-1B, Sspon.07G0003480-1P, Sspon.04G0014980-2P, Sspon.05G0006550-3C, Sspon.04G0005020-2B, Sspon.08G0021170-2C, Sspon.01G0030820-1A, Sspon.03G0006760-1A, Sspon.01G0003780-3C, Sspon.02G0018420-2B, Sspon.02G0003620-1P, Sspon.05G0020400-1P, Sspon.06G0018490-1P, Sspon.05G0028110-1B, Sspon.02G0010850-1A, Sspon.04G0005020-1A,
Sspon.07G0009660-2B, Sspon.08G0005560-1A, Sspon.05G0022470-1B, Sspon.01G0048380-2D, Sspon.01G0038070-2C, Sspon.03G0015340-1P, Sspon.03G0016080-1A, Sspon.08G0005560-4D, Sspon.03G0015340-2P, Sspon.07G0009660-4D, Sspon.03G0007390-1A, Sspon.07G0028680-2D, Sspon.03G0006760-2B, Sspon.07G0024240-1B, Sspon.05G0020400-2P, Sspon.05G0005070-2B, Sspon.07G0020550-1A, Sspon.07G0004070-2B, Sspon.03G0028970-1P, Sspon.06G0018490-3C, Sspon.02G0009390-1A, Sspon.07G0001420-4D, Sspon.03G0010480-3C, Sspon.08G0009920-2B, Sspon.04G0034040-1C,
Sspon.01G0026130-3D, Sspon.05G0022430-1B, Sspon.02G0055550-1D, Sspon.02G0009050-2B, Sspon.03G0006760-3C, Sspon.06G0021480-2C, Sspon.05G0005700-2B, Sspon.08G0005560-3C, Sspon.05G0002550-1A, Sspon.08G0009920-1A, Sspon.05G0023400-3D, Sspon.07G0004070-4D, Sspon.03G0025620-2C, Sspon.03G0019060-4D, Sspon.05G0016880-2B, Sspon.07G0003480-2B, Sspon.01G0037640-1B, Sspon.08G0013470-1A, Sspon.08G0018980-2C, Sspon.02G0012370-3C, Sspon.08G0005560-1T, Sspon.07G0038590-1D, Sspon.07G0021750-2C, Sspon.03G0019060-2B, Sspon.07G0018300-4D,
Sspon.02G0037800-1T, Sspon.05G0022430-2D, Sspon.04G0015160-2B, Sspon.02G0028750-2B, Sspon.02G0005030-2B, Sspon.01G0008520-3D, Sspon.03G0025000-1A, Sspon.01G0038310-2D, Sspon.05G0024090-1B, Sspon.01G0038070-1B, Sspon.01G0040190-2C, Sspon.03G0028970-2C, Sspon.01G0040190-3D, Sspon.01G0026130-1P, Sspon.01G0018980-2B, Sspon.05G0023400-1B, Sspon.01G0034020-2D, Sspon.02G0009390-4D, Sspon.04G0005020-2P, Sspon.08G0030040-1D, Sspon.02G0002810-3C, Sspon.05G0002550-1P, Sspon.07G0028680-1P, Sspon.02G0016440-2B, Sspon.02G0001110-3D,
Sspon.08G0018980-3D, Sspon.01G0048380-1B, Sspon.04G0005020-1P, Sspon.05G0005700-1A, Sspon.04G0014980-1P, Sspon.01G0030860-3D, Sspon.03G0015620-2B, Sspon.03G0006760-4D, Sspon.03G0015100-2B, Sspon.03G0006760-2P, Sspon.03G0028970-1B, Sspon.04G0014980-4P, Sspon.07G0001420-3C, Sspon.02G0028750-1A, Sspon.03G0021670-4D, Sspon.04G0015170-1A, Sspon.01G0017710-3C, Sspon.05G0022470-2D, Sspon.05G0005700-3C, Sspon.03G0001450-2B, Sspon.01G0008520-1A, Sspon.03G0032210-1B, Sspon.05G0005700-1P, Sspon.03G0015340-2B, Sspon.01G0026130-2C

Identifier: 21
Child terms with annotated genes: Cell wall organisation > cellulose (135); Cell wall organisation > Casparian strip formation (20); Cell wall organisation > hemicellulose (409); Cell wall organisation > pectin (283); Cell wall organisation > cell wall proteins (279); Cell wall organisation > cell wall hydroxycinnamic acids (8); Cell wall organisation > lignin (131); Cell wall organisation > callose (42); Cell wall organisation > sporopollenin (41); Cell wall organisation > cutin and suberin (139)
